Serotonergic synapse - Pipistrellus kuhlii (Kuhl's pipistrelle)
KEGG pathway pkl04726
Organism: Pipistrellus kuhlii (Kuhl's pipistrelle) (Eukaryotes > Animals > Mammals > Chiroptera)
Genes are placed on KEGG's reference pathway by orthology. The organism may not use every step.
Class: Organismal Systems > Nervous system

Interactions and regulation (reference wiring, genes placed by orthology):
* Key: -> activation, -| inhibition, => induced expression, =| repressed expression, --- binding, -+- dissociation, ..> indirect effect, -/- lost interaction, ... state change.
* Calcium cation -> TRPC1
* Serotonin -> HTR2B/HTR2C/HTR2A
* HTR2B/HTR2C/HTR2A -> GNAQ
* GNAQ -> PLCB3 group (PLCB3, PLCB4, PLCB1, PLCB2)
* PLCB3 group -> D-myo-Inositol 1,4,5-trisphosphate
* D-myo-Inositol 1,4,5-trisphosphate -> ITPR1/ITPR2/ITPR3
* Serotonin -> HTR3B group (HTR3B, HTR3A, HTR3C, 118724111 [HTR3], 118724113 [HTR3]); HTR4/HTR6/HTR7; HTR1A group (HTR1A, HTR1B, HTR1E, HTR1F, HTR1D); HTR5A
* HTR2B/HTR2C/HTR2A -> CACNA1C group (CACNA1C, CACNA1D, CACNA1F, CACNA1S)
* GNAQ -> PLA2G4A group (PLA2G4A, PLA2G4F, PLA2G4D, PLA2G4E, PLA2G4B)
* HTR5A -> GNAI1 group (GNAI1, GNAI2, GNAI3, GNAO1, GNB1, GNB2, GNB3, GNB5, GNG2, GNG3, GNG4, GNG5, GNG7, GNG8, GNG10, GNG14, GNG12, GNG13, 118724108 [GNG5], 118719014 [GNG11])
* GNAI1 group -> PLCB3 group; KCNJ3 group (KCNJ3, KCNJ6, KCNJ9, KCNJ5)
* GNAI1 group -| CACNA1A/CACNA1B; ADCY5
* HTR1A group -> GNAI1 group
* HTR4/HTR6/HTR7 -> 118708733 [GNAS]/118708738 [GNAS]
* 118708733 [GNAS]/118708738 [GNAS] -> ADCY5
* Diacylglycerol -> PRKCA/PRKCB/PRKCG
* Calcium cation -> PRKCA/PRKCB/PRKCG
* PTGS1/PTGS2 -| ADCY5 (indirect effect)
* PRKCA/PRKCB/PRKCG -| CASP3
* Calcium cation -> HRAS/KRAS/NRAS; DUSP1 (indirect effect)
* DUSP1 -| MAPK3/MAPK1 (dephosphorylation)
* MAPK3/MAPK1 -> PRKCA/PRKCB/PRKCG
* HRAS/KRAS/NRAS -> ARAF group (ARAF, BRAF, RAF1, 118731837 [RAF1])
* ARAF group -> MAP2K1
* MAP2K1 -> MAPK3/MAPK1 (phosphorylation)
* RAPGEF3 -> 3',5'-Cyclic AMP
* 3',5'-Cyclic AMP -> PRKACB/PRKACA

Genes:
* MAOA (118731732): amine oxidase [flavin-containing] A [K00274; EC 1.4.3.4]
* MAOB (118731742): amine oxidase [flavin-containing] B isoform X1 [K00274; EC 1.4.3.4]
* ALOX12 (118726716): polyunsaturated fatty acid lipoxygenase ALOX12 [K00458; EC 1.13.11.31]
* 118726717: polyunsaturated fatty acid lipoxygenase ALOX12-like [K00458; EC 1.13.11.31]
* 118726718: polyunsaturated fatty acid lipoxygenase ALOX12-like [K00458; EC 1.13.11.31]
* 118726720: polyunsaturated fatty acid lipoxygenase ALOX12-like [K00458; EC 1.13.11.31]
* 118726721: polyunsaturated fatty acid lipoxygenase ALOX12-like [K00458; EC 1.13.11.31]
* 118727040: LOW QUALITY PROTEIN: polyunsaturated fatty acid lipoxygenase ALOX12-like [K00458; EC 1.13.11.31]
* 118727041: LOW QUALITY PROTEIN: polyunsaturated fatty acid lipoxygenase ALOX12-like [K00458; EC 1.13.11.31]
* 118727042: LOW QUALITY PROTEIN: polyunsaturated fatty acid lipoxygenase ALOX12-like [K00458; EC 1.13.11.31]
* 118726749: polyunsaturated fatty acid lipoxygenase ALOX15 isoform X1 [K00460; EC 1.13.11.33]
* 118726750: polyunsaturated fatty acid lipoxygenase ALOX15-like isoform X1 [K00460; EC 1.13.11.33]
* 118726751: polyunsaturated fatty acid lipoxygenase ALOX15-like [K00460; EC 1.13.11.33]
* ALOX5 (118732103): polyunsaturated fatty acid 5-lipoxygenase [K00461; EC 1.13.11.34]
* TPH1 (118712480): tryptophan 5-hydroxylase 1 [K00502; EC 1.14.16.4]
* TPH2 (118730418): tryptophan 5-hydroxylase 2 [K00502; EC 1.14.16.4]
* PTGS1 (118716130): prostaglandin G\/H synthase 1 isoform X1 [K00509; EC 1.14.99.1]
* DDC (118727763): aromatic-L-amino-acid decarboxylase [K01593; EC 4.1.1.28, 4.1.1.105]
* CASP3 (118729116): caspase-3 isoform X1 [K02187; EC 3.4.22.56]
* PRKCA (118726595): protein kinase C alpha type isoform X1 [K02677; EC 2.7.11.13]
* HRAS (118717957): GTPase HRas [K02833]
* HTR1A (118703517): 5-hydroxytryptamine receptor 1 [K04153]
* HTR1B (118705877): 5-hydroxytryptamine receptor 1 [K04153]
* HTR1E (118706050): 5-hydroxytryptamine receptor 1 [K04153]
* HTR1F (118723662): 5-hydroxytryptamine receptor 1 [K04153]
* HTR1D (118723787): 5-hydroxytryptamine receptor 1 [K04153]
* HTR2B (118709392): 5-hydroxytryptamine receptor 2 [K04157]
* HTR2C (118728182): 5-hydroxytryptamine receptor 2 [K04157]
* HTR2A (118729413): 5-hydroxytryptamine receptor 2 [K04157]
* HTR4 (118711062): 5-hydroxytryptamine receptor 4 [K04160]
* HTR5A (118712262): 5-hydroxytryptamine receptor 5 [K04161]
* HTR6 (118723491): 5-hydroxytryptamine receptor 6 [K04162]
* HTR7 (118719280): 5-hydroxytryptamine receptor 7 [K04163]
* CACNA1A (118710344): voltage-dependent calcium channel P/Q type alpha-1A [K04344]
* PRKACB (118722881): cAMP-dependent protein kinase catalytic subunit beta isoform X1 [K04345; EC 2.7.11.11]
* PRKACA (118731187): cAMP-dependent protein kinase catalytic subunit alpha isoform X1 [K04345; EC 2.7.11.11]
* GNG14 (118710405): guanine nucleotide-binding protein G(I)/G(S)/G(O) subunit gamma-12 [K04347]
* GNG12 (118722380): guanine nucleotide-binding protein G(I)/G(S)/G(O) subunit gamma-12 [K04347]
* BRAF (118713842): serine/threonine-protein kinase B-raf isoform X1 [K04365; EC 2.7.11.1]
* RAF1 (118715231): RAF proto-oncogene serine/threonine-protein kinase isoform X1 [K04366; EC 2.7.11.1]
* 118731837: LOW QUALITY PROTEIN: RAF proto-oncogene serine/threonine-protein kinase-like [K04366; EC 2.7.11.1]
* MAP2K1 (118719104): dual specificity mitogen-activated protein kinase kinase 1 isoform X1 [K04368; EC 2.7.12.2]
* MAPK3 (118704886): mitogen-activated protein kinase 3 [K04371; EC 2.7.11.24]
* MAPK1 (118725266): mitogen-activated protein kinase 1 isoform X1 [K04371; EC 2.7.11.24]
* APP (118724175): amyloid-beta precursor protein isoform X1 [K04520]
* GNAO1 (118720475): guanine nucleotide-binding protein G(o) subunit alpha [K04534]
* GNB1 (118732025): guanine nucleotide-binding protein G(I)/G(S)/G(T) subunit beta-1 [K04536]
* GNB2 (118703924): guanine nucleotide-binding protein G(I)/G(S)/G(T) subunit beta-2 [K04537]
* GNB5 (118721115): guanine nucleotide-binding protein subunit beta-5 [K04539]
* GNG3 (118707250): guanine nucleotide-binding protein G(I)/G(S)/G(O) subunit gamma-3 [K04540]
* GNG4 (118727686): guanine nucleotide-binding protein G(I)/G(S)/G(O) subunit gamma-4 [K04541]
* GNG5 (118722349): guanine nucleotide-binding protein G(I)/G(S)/G(O) subunit gamma-5 [K04542]
* 118724108: guanine nucleotide-binding protein G(I)/G(S)/G(O) subunit gamma-5 [K04542]
* GNG7 (118731325): guanine nucleotide-binding protein G(I)/G(S)/G(O) subunit gamma-7 [K04543]
* GNG8 (118706795): guanine nucleotide-binding protein G(I)/G(S)/G(O) subunit gamma-8 [K04544]
* GNG10 (118716178): guanine nucleotide-binding protein G(I)/G(S)/G(O) subunit gamma-10 [K04545]
* 118719014: guanine nucleotide-binding protein G(I)/G(S)/G(O) subunit gamma-11-like [K04546]
* GNG13 (118731532): guanine nucleotide-binding protein G(I)/G(S)/G(O) subunit gamma-13 [K04547]
* GNAI1 (118714364): guanine nucleotide-binding protein G(i) subunit alpha-1 isoform X1 [K04630]
* GNAI2 (118715646): guanine nucleotide-binding protein G(i) subunit alpha-2 [K04630]
* GNAI3 (118727148): guanine nucleotide-binding protein G(i) subunit alpha [K04630]
* 118708733: guanine nucleotide-binding protein G(s) subunit alpha [K04632]
* 118708738: guanine nucleotide-binding protein G(s) subunit alpha [K04632]
* GNAQ (118716462): guanine nucleotide-binding protein G(q) subunit alpha [K04634]
* HTR3B (118713391): 5-hydroxytryptamine receptor 3 [K04819]
* HTR3A (118713426): 5-hydroxytryptamine receptor 3 [K04819]
* 118724111: 5-hydroxytryptamine receptor 3 [K04819]
* HTR3C (118724112): 5-hydroxytryptamine receptor 3 [K04819]
* 118724113: 5-hydroxytryptamine receptor 3 [K04819]
* CACNA1B (118707085): voltage-dependent calcium channel N type alpha-1B [K04849]
* CACNA1C (118730029): voltage-dependent L-type calcium channel subunit alpha-1C [K04850]
* CACNA1D (118715119): voltage-dependent L-type calcium channel subunit alpha-1D isoform X1 [K04851]
* CACNA1F (118731815): voltage-dependent L-type calcium channel subunit alpha-1F [K04853]
* CACNA1S (118721896): voltage-dependent L-type calcium channel subunit alpha-1S [K04857]
* KCND2 (118711890): potassium voltage-gated channel Shal-related subfamily D member 2 [K04892]
* KCNN2 (118703293): small conductance calcium-activated potassium channel protein 2 isoform X1 [K04943]
* ITPR1 (118715601): inositol 1,4,5-trisphosphate receptor type 1 isoform X1 [K04958]
* ITPR2 (118730836): inositol 1,4,5-trisphosphate receptor type 2 isoform X1 [K04959]
* ITPR3 (118705642): inositol 1,4,5-trisphosphate receptor type 3 isoform X1 [K04960]
* TRPC1 (118722565): transient receptor potential cation channel subfamily C member 1 [K04964]
* KCNJ3 (118709485): potassium inwardly-rectifying channel subfamily J member 3 [K04997]
* KCNJ5 (118725573): potassium inwardly-rectifying channel subfamily J member 5 [K04999]
* KCNJ6 (118724043): potassium inwardly-rectifying channel subfamily J member 6 [K05000]
* KCNJ9 (118721586): potassium inwardly-rectifying channel subfamily J member 9 [K05002]
* SLC6A4 (118702497): solute carrier family 6 (neurotransmitter transporter, serotonin) member 4 [K05037]
* 118719336: solute carrier family 6 (neurotransmitter transporter, serotonin) member 4 [K05037]
* GABRB1 (118707176): gamma-aminobutyric acid receptor subunit beta [K05181]
* GABRB2 (118711303): gamma-aminobutyric acid receptor subunit beta [K05181]
* GABRB3 (118720364): gamma-aminobutyric acid receptor subunit beta [K05181]
* PLCB3 (118707269): 1-phosphatidylinositol 4,5-bisphosphate phosphodiesterase beta-3 isoform X1 [K05858; EC 3.1.4.11]
* PLCB4 (118707553): 1-phosphatidylinositol 4,5-bisphosphate phosphodiesterase beta-4 isoform X1 [K05858; EC 3.1.4.11]
* PLCB1 (118708478): 1-phosphatidylinositol 4,5-bisphosphate phosphodiesterase beta-1 isoform X1 [K05858; EC 3.1.4.11]
* PLCB2 (118723641): 1-phosphatidylinositol 4,5-bisphosphate phosphodiesterase beta-2 isoform X1 [K05858; EC 3.1.4.11]
* 118719320: cytochrome P450 2C18-like isoform X1 [K07413; EC 1.14.14.1]
* 118719322: cytochrome P450 2C21-like [K07413; EC 1.14.14.1]
* 118719385: cytochrome P450 2C23-like [K07413; EC 1.14.14.1]
* 118712077: cytochrome P450 2D14 [K07414; EC 1.14.14.1]
* 118712078: cytochrome P450 2D14-like [K07414; EC 1.14.14.1]
* 118723974: cytochrome P450 2J2 isoform X1 [K07418; EC 1.14.14.1, 1.14.14.73, 1.14.14.74, 1.14.14.75]
* 118723975: cytochrome P450 2J2-like [K07418; EC 1.14.14.1, 1.14.14.73, 1.14.14.74, 1.14.14.75]
* 118724856: cytochrome P450 4X1 [K07428; EC 1.14.14.1]
* GNB3 (118730180): guanine nucleotide-binding protein G(I)/G(S)/G(T) subunit beta-3 [K07825]
* GNG2 (118718236): guanine nucleotide-binding protein G(I)/G(S)/G(O) subunit gamma-2 [K07826]
* KRAS (118730853): GTPase KRas isoform X1 [K07827]
* NRAS (118727253): GTPase NRas [K07828]
* RAPGEF3 (118729444): Rap guanine nucleotide exchange factor 3 [K08014]
* 118726789: arachidonate 12-lipoxygenase (R-type) [K08021; EC 1.13.11.-]
* ADCY5 (118722731): adenylate cyclase type 5 [K08045; EC 4.6.1.1]
* SLC18A2 (118719524): MFS transporter, DHA1 family, solute carrier family 18 (vesicular amine transporter), member A1/2 [K08155]
* SLC18A1 (118726092): MFS transporter, DHA1 family, solute carrier family 18 (vesicular amine transporter), member A1/2 [K08155]
* ARAF (118731760): serine/threonine-protein kinase A-Raf [K08845; EC 2.7.11.1]
* PTGS2 (118721470): prostaglandin G/H synthase 2 [K11987; EC 1.14.99.1]
* PLA2G4A (118721326): cytosolic phospholipase A2 isoform X1 [K16342; EC 3.1.1.4]
* PLA2G4F (118723092): cytosolic phospholipase A2 zeta isoform X1 [K16342; EC 3.1.1.4]
* PLA2G4D (118723138): cytosolic phospholipase A2 delta [K16342; EC 3.1.1.4]
* PLA2G4E (118723168): cytosolic phospholipase A2 epsilon isoform X1 [K16342; EC 3.1.1.4]
* PLA2G4B (118723173): cytosolic phospholipase A2 beta isoform X1 [K16342; EC 3.1.1.4]
* PRKCB (118731558): protein kinase C beta type isoform X1 [K19662; EC 2.7.11.13]
* PRKCG (118719731): protein kinase C gamma type [K19663; EC 2.7.11.13]
* DUSP1 (118711557): dual specificity protein phosphatase 1 [K21278; EC 3.1.3.16, 3.1.3.48]
